Organism: Nocardia terrae. Proteins placed by automatic annotation (unreviewed entries).

Sub-pathway: FAD from FMN
Step 1 of 1: FAD synthase (EC 2.7.7.2); riboflavin kinase (EC 2.7.1.26). Genes: GPX89_05965 (A0A7K1UR19)
  FMN + ATP + H(+) = FAD + diphosphate [RHEA:17237]
  riboflavin + ATP = FMN + ADP + H(+) [RHEA:14357]

Pathway: FAD biosynthesis (cofactor biosynthesis) in Nocardia terrae.
